Organism: Cenchrus purpureus
Source: MapMan bin assignment (PLAZA 5.0)

Substrate adaptor of SCF E3 ubiquitin ligase complex (7):
GWHGAORA001687, GWHGAORA015321, GWHGAORA015361, GWHGAORA029001, GWHGAORA057497, GWHGAORA057514, GWHGAORA058341

Regulator protein (2):
GWHGAORA033888 GWHGAORA041076

MapMan bin: External stimuli response > light > UV-A/blue light > zeitlupe-mediated photoperception
Identifier: 26.1.2.3
Parent bin: External stimuli response > light > UV-A/blue light
Child terms with annotated genes: External stimuli response > light > UV-A/blue light > zeitlupe-mediated photoperception > substrate adaptor of SCF E3 ubiquitin ligase complex (ADO) (7); External stimuli response > light > UV-A/blue light > zeitlupe-mediated photoperception > regulator protein (GIGANTEA) (2)
